Organism: Musa acuminata
Source: MapMan bin assignment (PLAZA 5.0)

Genes assigned to this bin (1):
- Ma03_g32760

MapMan bin: Cellular respiration > oxidative phosphorylation > cytochrome c oxidase complex > accessory assembly components > component COX19
Identifier: 2.4.5.2.7
Parent bin: Cellular respiration > oxidative phosphorylation > cytochrome c oxidase complex > accessory assembly components
